EMBL GEMs Desulfovibrio longus DSM 6739: Folate Metabolism
Organism: Desulfovibrio longus DSM 6739
9 reactions and 6 genes.
The model file names no subsystems; reactions are grouped by the subsystem or pathway that their identifiers have in BiGG, VMH, KEGG or MetaCyc, so a group may be only a fragment of its pathway.

1. Alkaline phosphatase  Dihydroneopterin (AKP1), EC 3.1.3.1
   2-Amino-4-hydroxy-6-(erythro-1,2,3-trihydroxypropyl)dihydropteridine triphosphate + 3 H2O -> Dihydroneopterin + 2 H+ + 3 Phosphate  (cytosol)
   Genes: WP_022661390.1

2. Glycolaldehyde dehydrogenase (GCALDD), EC 1.2.1.21
   Glycolaldehyde + H2O + NAD+ -> Glycolate + 2 H+ + NADH  (cytosol)

3. 2-amino-4-hydroxy-6-hydroxymethyldihydropteridine diphosphokinase (HPPK)
   ATP + 2 Amino 4 hydroxy 6 hydroxymethyl 7 8 dihydropteridine -> AMP + H+ + 2 Amino 4 hydroxy 6 hydroxymethyl 7 8 dihydropteridine diphosphate  (cytosol)
   Genes: WP_022662885.1

4. Dihydropteroate synthase (FOLD3), EC 2.5.1.15
   4-Aminobenzoate + 2 Amino 4 hydroxy 6 hydroxymethyl 7 8 dihydropteridine diphosphate -> Dihydropteroate + Diphosphate  (cytosol)
   Genes: WP_022661588.1 or WP_022662885.1

5. Methylenetetrahydrofolate dehydrogenase (NADP) (MTHFD), EC 1.5.1.5
   5,10-Methylenetetrahydrofolate + NADP+ <-> 5,10-Methenyltetrahydrofolate + NADPH  (cytosol)
   Genes: WP_022663296.1

6. Methenyltetrahydrofolate cyclohydrolase (MTHFC), EC 3.5.4.9
   H2O + 5,10-Methenyltetrahydrofolate <-> 10-Formyltetrahydrofolate + H+  (cytosol)
   Genes: WP_022663296.1

7. Formyltetrahydrofolate deformylase (FTHFD), EC 3.5.1.10
   10-Formyltetrahydrofolate + H2O -> Formate + H+ + 5,6,7,8-Tetrahydrofolate  (cytosol)
   Genes: WP_022660671.1

8. Methylenetetrahydrofolate dehydrogenase  NAD (MTHFD2i), EC 1.5.1.15
   5,10-Methylenetetrahydrofolate + NAD+ -> 5,10-Methenyltetrahydrofolate + NADH  (cytosol)

9. 5 10 methylenetetrahydrofolatereductase  NADPH (MTHFR3), EC 1.5.1.20
   2 H+ + 5,10-Methylenetetrahydrofolate + NADPH -> 5-Methyltetrahydrofolate + NADP+  (cytosol)
   Genes: WP_022661923.1